Organism: Thermanaerovibrio acidaminovorans DSM 6589. Proteins placed by automatic annotation (unreviewed entries).

Sub-pathway: FMN from riboflavin (ATP route)
Step 1 of 1: riboflavin kinase (EC 2.7.1.26); FAD synthase (EC 2.7.7.2). Genes: Taci_0988 (D1BAB7)
  riboflavin + ATP = FMN + ADP + H(+) [RHEA:14357]
  FMN + ATP + H(+) = FAD + diphosphate [RHEA:17237]

Pathway: FMN biosynthesis (cofactor biosynthesis) in Thermanaerovibrio acidaminovorans DSM 6589.
